Pathway: Carbon fixation pathways in prokaryotes - Lacticaseibacillus styriensis
KEGG pathway lsb00720
Organism: Lacticaseibacillus styriensis (Prokaryotes > Bacteria > Bacilli > Lacticaseibacillus)
Derived from the reference map by orthology, which does not show that the pathway is active here.
Only part of this genome's gene assignments is listed here.
Class: Metabolism > Energy metabolism

## Reactions
  Acetyl-CoA => Malonyl-CoA. ATP + Acetyl-CoA + HCO3- <=> ADP + Orthophosphate + Malonyl-CoA (R00742, EC 6.4.1.2). Catalysed by acetyl-CoA carboxylase biotin carboxyl carrier protein: accB (LACSTY_002015).
  Fumarate <=> (S)-Malate. (S)-Malate <=> Fumarate + H2O (R01082, EC 4.2.1.2). Catalysed by fumarate hydratase, class II: LACSTY_002314.
  Pyruvate => Phosphoenolpyruvate. ATP + Pyruvate + Orthophosphate <=> AMP + Phosphoenolpyruvate + Diphosphate (R00206, EC 2.7.9.1). Catalysed by pyruvate, orthophosphate dikinase: ppdK (LACSTY_002260).
  10-Formyltetrahydrofolate => 5,10-Methenyltetrahydrofolate. 5,10-Methenyltetrahydrofolate + H2O <=> 10-Formyltetrahydrofolate + H+ (R01655, EC 3.5.4.9). Catalysed by methylenetetrahydrofolate dehydrogenase (NADP+) / methenyltetrahydrofolate cyclohydrolase: folD (LACSTY_001596).
  5,10-Methenyltetrahydrofolate => 5,10-Methylenetetrahydrofolate. 5,10-Methylenetetrahydrofolate + NADP+ <=> 5,10-Methenyltetrahydrofolate + NADPH (R01220, EC 1.5.1.5). Catalysed by methylenetetrahydrofolate dehydrogenase (NADP+) / methenyltetrahydrofolate cyclohydrolase: folD.
  5,10-Methylenetetrahydrofolate => 5-Methyltetrahydrofolate. 5-Methyltetrahydrofolate + NAD+ <=> 5,10-Methylenetetrahydrofolate + NADH + H+ (R07168, EC 1.5.1.54). Catalysed by methylenetetrahydrofolate reductase (NADH): metF (LACSTY_000502).
  Acetyl-CoA <=> Acetyl phosphate. Acetyl-CoA + Orthophosphate <=> CoA + Acetyl phosphate (R00230, EC 2.3.1.8). Catalysed by phosphate acetyltransferase: pta (LACSTY_000940).

## Modules complete in this genome
  Phosphate acetyltransferase-acetate kinase pathway, acetyl-CoA => acetate (M00579)
